Polycyclic aromatic hydrocarbon degradation - Dietzia timorensis
KEGG pathway dtm00624
Organism: Dietzia timorensis (Prokaryotes > Bacteria > Actinomycetota > Dietzia)
Derived from the reference map by orthology, which does not show that the pathway is active here.
Class: Metabolism > Xenobiotics biodegradation and metabolism

[Reactions]
* 3,4-Dihydroxyphthalate => 3,4-Dihydroxybenzoate. 3,4-Dihydroxyphthalate <=> 3,4-Dihydroxybenzoate + CO2 (R01634, EC 4.1.1.69). Catalysed by 3,4-dihydroxyphthalate decarboxylase: BJL86_0354.
* 3,4-Dihydroxybenzoate => 3-Carboxy-cis,cis-muconate. 3,4-Dihydroxybenzoate + Oxygen <=> 3-Carboxy-cis,cis-muconate (R01631, EC 1.13.11.3). Catalysed by protocatechuate 3,4-dioxygenase, alpha subunit: BJL86_0348, BJL86_2348; protocatechuate 3,4-dioxygenase, beta subunit: BJL86_0349, BJL86_2349.
* Fluorene => Fluoren-9-ol. Fluorene + Oxygen + NADH + H+ <=> Fluoren-9-ol + NAD+ + H2O (R05422, EC 1.14.12.-). Catalysed by dibenzofuran dioxygenase subunit alpha: BJL86_0371; dibenzofuran dioxygenase subunit beta: BJL86_0370.
* Fluoren-9-ol => Fluoren-9-one. Fluoren-9-ol + NAD+ <=> Fluoren-9-one + NADH + H+ (R05349, EC 1.1.1.256). Catalysed by 1,1a-dihydroxy-1-hydro-9-fluorenone dehydrogenase: BJL86_0372.
* Fluoren-9-one => 1-Hydro-1,1a-dihydroxy-9-fluorenone. Fluoren-9-one + Oxygen + H+ + NADH <=> 1-Hydro-1,1a-dihydroxy-9-fluorenone + NAD+ (R07799, EC 1.14.12.-). Catalysed by dibenzofuran dioxygenase subunit alpha: BJL86_0371; dibenzofuran dioxygenase subunit beta: BJL86_0370.
* 1-Hydro-1,1a-dihydroxy-9-fluorenone => 2,3-Dihydroxy-2'-carboxybiphenyl. 1-Hydro-1,1a-dihydroxy-9-fluorenone + H2O <=> 2,3-Dihydroxy-2'-carboxybiphenyl + 2 H+ (R07800, EC 1.3.-.-). Catalysed by 1,1a-dihydroxy-1-hydro-9-fluorenone dehydrogenase: BJL86_0372.
* 2,3-Dihydroxy-2'-carboxybiphenyl => 2-Hydroxy-6-oxo-6-(2-carboxyphenyl)-hexa-2,4-dienoate. 2,3-Dihydroxy-2'-carboxybiphenyl + Oxygen <=> 2-Hydroxy-6-oxo-6-(2-carboxyphenyl)-hexa-2,4-dienoate (R07801, EC 1.13.-.-). Catalysed by 2'-carboxy-2,3-dihydroxybiphenyl 1,2-dioxygenase large subunit: BJL86_0367; 2'-carboxy-2,3-dihydroxybiphenyl 1,2-dioxygenase small subunit and ferredoxin fusion protein: BJL86_0365, BJL86_0366.
